Pyrimidine metabolism in Kitasatospora cheerisanensis KCTC 2395
Subsystem of EMBL GEMs Kitasatospora cheerisanensis KCTC 2395, a genome-scale metabolic model of Kitasatospora cheerisanensis KCTC 2395. It holds 3 reactions and 2 genes.
The model file names no subsystems; reactions are grouped by the subsystem or pathway that their identifiers have in BiGG, VMH, KEGG or MetaCyc, so a group may be only a fragment of its pathway.

1. DCTP deaminase, EC 3.5.4.13
   CTP + H+ + H2O → Ammonium + UTP  (cytosol)
   Genes: WP_035864267.1

2. ITP:cytidine 5'-phosphotransferase, EC 2.7.1.48
   Cytidine + ITP → CMP + H+ + IDP  (cytosol)
   Genes: WP_051653028.1

3. Uridine kinase (ITP:Uridine), EC 2.7.1.48
   ITP + Uridine → H+ + IDP + UMP  (cytosol)
   Genes: WP_051653028.1

Genes: WP_035864267.1, WP_051653028.1